Organism: Rattus norvegicus (translated from human by orthology)
Evidence: text mining, prediction, high-throughput screens or automatic expansion of pathway diagrams; not curated as such by hand

Text-mined or predicted regulation:
- Transcription factors without a cited paper, each regulates transcription of [this gene product]: A0A8I5ZMQ8, Egr1, Esr1, Mitf, Tfap2c [PAZAR, DoRothEA confidence D]; A0A8I6AEB9, A6HL66 [ReMap, DoRothEA confidence D]

Target: Klf14
Identifier: D3ZVG6